Regulon: Aco014780 targets (part 3 of 5)
Species: Ananas comosus
Database: PlantRegMap
Method: promoter scan with the factor's binding motif, no further support

Genes with the motif in their promoter, continued:
Aco010263, Aco010264, Aco010268, Aco010271, Aco010273, Aco010274, Aco010275, Aco010278, Aco010281, Aco010282, Aco010285, Aco010287, Aco010290, Aco010291, Aco010292, Aco010300, Aco010301, Aco010302, Aco010304, Aco010305, Aco010307, Aco010314, Aco010317, Aco010321, Aco010322,
Aco010323, Aco010326, Aco010327, Aco010328, Aco010331, Aco010332, Aco010333, Aco010334, Aco010337, Aco010339, Aco010340, Aco010341, Aco010342, Aco010343, Aco010344, Aco010347, Aco010351, Aco010352, Aco010354, Aco010356, Aco010362, Aco010367, Aco010370, Aco010371, Aco010374,
Aco010377, Aco010378, Aco010379, Aco010380, Aco010382, Aco010384, Aco010391, Aco010392, Aco010393, Aco010395, Aco010400, Aco010401, Aco010402, Aco010408, Aco010409, Aco010411, Aco010412, Aco010413, Aco010415, Aco010416, Aco010417, Aco010421, Aco010422, Aco010424, Aco010426,
Aco010430, Aco010431, Aco010432, Aco010438, Aco010439, Aco010441, Aco010442, Aco010443, Aco010445, Aco010446, Aco010448, Aco010452, Aco010454, Aco010455, Aco010460, Aco010461, Aco010466, Aco010469, Aco010470, Aco010475, Aco010478, Aco010483, Aco010484, Aco010486, Aco010487,
Aco010488, Aco010489, Aco010490, Aco010491, Aco010492, Aco010493, Aco010496, Aco010498, Aco010500, Aco010501, Aco010503, Aco010511, Aco010513, Aco010515, Aco010517, Aco010519, Aco010520, Aco010521, Aco010526, Aco010527, Aco010529, Aco010531, Aco010532, Aco010534, Aco010535,
Aco010536, Aco010537, Aco010538, Aco010539, Aco010540, Aco010541, Aco010544, Aco010545, Aco010546, Aco010548, Aco010549, Aco010556, Aco010558, Aco010559, Aco010560, Aco010561, Aco010562, Aco010563, Aco010564, Aco010565, Aco010566, Aco010567, Aco010572, Aco010574, Aco010575,
Aco010581, Aco010584, Aco010590, Aco010593, Aco010596, Aco010597, Aco010602, Aco010603, Aco010604, Aco010605, Aco010606, Aco010608, Aco010609, Aco010610, Aco010611, Aco010612, Aco010613, Aco010614, Aco010615, Aco010616, Aco010620, Aco010622, Aco010623, Aco010628, Aco010631,
Aco010635, Aco010640, Aco010642, Aco010643, Aco010645, Aco010647, Aco010648, Aco010649, Aco010656, Aco010657, Aco010658, Aco010659, Aco010660, Aco010661, Aco010662, Aco010664, Aco010665, Aco010668, Aco010669, Aco010671, Aco010678, Aco010680, Aco010681, Aco010684, Aco010685,
Aco010686, Aco010689, Aco010690, Aco010693, Aco010694, Aco010695, Aco010696, Aco010703, Aco010705, Aco010706, Aco010709, Aco010710, Aco010711, Aco010712, Aco010713, Aco010714, Aco010715, Aco010723, Aco010728, Aco010729, Aco010730, Aco010731, Aco010732, Aco010733, Aco010735,
Aco010736, Aco010737, Aco010738, Aco010740, Aco010742, Aco010743, Aco010746, Aco010747, Aco010749, Aco010750, Aco010752, Aco010753, Aco010754, Aco010755, Aco010758, Aco010760, Aco010762, Aco010765, Aco010766, Aco010771, Aco010776, Aco010777, Aco010780, Aco010782, Aco010783,
Aco010784, Aco010786, Aco010787, Aco010790, Aco010791, Aco010792, Aco010793, Aco010795, Aco010797, Aco010799, Aco010802, Aco010803, Aco010811, Aco010813, Aco010814, Aco010819, Aco010822, Aco010823, Aco010824, Aco010829, Aco010831, Aco010832, Aco010834, Aco010835, Aco010836,
Aco010837, Aco010839, Aco010840, Aco010843, Aco010845, Aco010846, Aco010853, Aco010855, Aco010857, Aco010859, Aco010861, Aco010867, Aco010868, Aco010871, Aco010873, Aco010874, Aco010875, Aco010878, Aco010881, Aco010887, Aco010889, Aco010900, Aco010902, Aco010906, Aco010907,
Aco010909, Aco010910, Aco010911, Aco010913, Aco010920, Aco010929, Aco010933, Aco010937, Aco010938, Aco010942, Aco010945, Aco010946, Aco010947, Aco010950, Aco010952, Aco010953, Aco010954, Aco010957, Aco010960, Aco010966, Aco010967, Aco010970, Aco010972, Aco010974, Aco010976,
Aco010978, Aco010979, Aco010984, Aco010986, Aco010988, Aco010992, Aco010996, Aco010998, Aco010999, Aco011000, Aco011004, Aco011005, Aco011006, Aco011008, Aco011011, Aco011012, Aco011013, Aco011014, Aco011015, Aco011018, Aco011019, Aco011021, Aco011022, Aco011023, Aco011025,
Aco011026, Aco011031, Aco011036, Aco011038, Aco011039, Aco011041, Aco011043, Aco011044, Aco011049, Aco011052, Aco011053, Aco011055, Aco011058, Aco011061, Aco011063, Aco011065, Aco011067, Aco011069, Aco011071, Aco011074, Aco011075, Aco011077, Aco011081, Aco011082, Aco011086,
Aco011088, Aco011089, Aco011090, Aco011091, Aco011093, Aco011094, Aco011097, Aco011099, Aco011100, Aco011101, Aco011105, Aco011107, Aco011112, Aco011113, Aco011114, Aco011116, Aco011117, Aco011120, Aco011121, Aco011129, Aco011130, Aco011135, Aco011136, Aco011137, Aco011139,
Aco011140, Aco011142, Aco011144, Aco011152, Aco011155, Aco011159, Aco011160, Aco011162, Aco011164, Aco011167, Aco011168, Aco011171, Aco011173, Aco011176, Aco011177, Aco011179, Aco011186, Aco011189, Aco011190, Aco011193, Aco011195, Aco011197, Aco011198, Aco011200, Aco011201,
Aco011202, Aco011204, Aco011205, Aco011207, Aco011208, Aco011210, Aco011211, Aco011212, Aco011213, Aco011215, Aco011216, Aco011217, Aco011219, Aco011221, Aco011225, Aco011230, Aco011231, Aco011233, Aco011234, Aco011238, Aco011239, Aco011240, Aco011241, Aco011242, Aco011245,
Aco011246, Aco011247, Aco011249, Aco011251, Aco011252, Aco011254, Aco011255, Aco011256, Aco011258, Aco011261, Aco011262, Aco011265, Aco011266, Aco011267, Aco011270, Aco011271, Aco011272, Aco011274, Aco011275, Aco011276, Aco011281, Aco011282, Aco011284, Aco011285, Aco011286,
Aco011287, Aco011290, Aco011297, Aco011300, Aco011302, Aco011304, Aco011306, Aco011307, Aco011311, Aco011312, Aco011313, Aco011314, Aco011315, Aco011317, Aco011319, Aco011322, Aco011323, Aco011324, Aco011327, Aco011328, Aco011330, Aco011332, Aco011333, Aco011334, Aco011335,
Aco011336, Aco011338, Aco011340, Aco011341, Aco011342, Aco011344, Aco011345, Aco011347, Aco011348, Aco011349, Aco011351, Aco011352, Aco011354, Aco011355, Aco011356, Aco011359, Aco011361, Aco011362, Aco011363, Aco011365, Aco011368, Aco011370, Aco011373, Aco011374, Aco011376,
Aco011377, Aco011378, Aco011385, Aco011387, Aco011390, Aco011395, Aco011397, Aco011401, Aco011402, Aco011404, Aco011407, Aco011408, Aco011409, Aco011411, Aco011412, Aco011413, Aco011414, Aco011415, Aco011416, Aco011417, Aco011418, Aco011420, Aco011421, Aco011422, Aco011423,
Aco011424, Aco011426, Aco011427, Aco011430, Aco011441, Aco011442, Aco011443, Aco011446, Aco011449, Aco011450, Aco011451, Aco011457, Aco011462, Aco011463, Aco011464, Aco011465, Aco011467, Aco011469, Aco011471, Aco011472, Aco011473, Aco011475, Aco011476, Aco011478, Aco011483,
Aco011484, Aco011485, Aco011486, Aco011488, Aco011490, Aco011491, Aco011492, Aco011493, Aco011494, Aco011497, Aco011501, Aco011502, Aco011503, Aco011504, Aco011505, Aco011506, Aco011507, Aco011510, Aco011511, Aco011513, Aco011514, Aco011515, Aco011516, Aco011517, Aco011519,
Aco011520, Aco011521, Aco011522, Aco011526, Aco011527, Aco011528, Aco011529, Aco011530, Aco011533, Aco011534, Aco011536, Aco011538, Aco011541, Aco011542, Aco011544, Aco011545, Aco011547, Aco011549, Aco011550, Aco011551, Aco011552, Aco011555, Aco011556, Aco011558, Aco011559,
Aco011562, Aco011563, Aco011564, Aco011565, Aco011566, Aco011568, Aco011569, Aco011570, Aco011572, Aco011573, Aco011575, Aco011578, Aco011579, Aco011580, Aco011582, Aco011588, Aco011591, Aco011592, Aco011594, Aco011596, Aco011598, Aco011599, Aco011605, Aco011606, Aco011607,
Aco011608, Aco011609, Aco011611, Aco011617, Aco011618, Aco011619, Aco011621, Aco011622, Aco011623, Aco011624, Aco011627, Aco011628, Aco011631, Aco011632, Aco011635, Aco011636, Aco011638, Aco011643, Aco011646, Aco011647, Aco011649, Aco011650, Aco011651, Aco011652, Aco011654,
Aco011656, Aco011658, Aco011659, Aco011661, Aco011662, Aco011665, Aco011669, Aco011674, Aco011675, Aco011677, Aco011681, Aco011687, Aco011688, Aco011692, Aco011693, Aco011698, Aco011706, Aco011713, Aco011714, Aco011717, Aco011720, Aco011721, Aco011722, Aco011723, Aco011724,
Aco011725, Aco011727, Aco011731, Aco011738, Aco011739, Aco011741, Aco011743, Aco011744, Aco011745, Aco011752, Aco011755, Aco011756, Aco011757, Aco011758, Aco011759, Aco011760, Aco011761, Aco011762, Aco011763, Aco011764, Aco011765, Aco011768, Aco011769, Aco011771, Aco011772,
Aco011773, Aco011775, Aco011779, Aco011780, Aco011786, Aco011789, Aco011794, Aco011796, Aco011802, Aco011808, Aco011812, Aco011813, Aco011814, Aco011817, Aco011818, Aco011821, Aco011822, Aco011829, Aco011832, Aco011834, Aco011838, Aco011839, Aco011840, Aco011841, Aco011846,
Aco011848, Aco011850, Aco011851, Aco011853, Aco011855, Aco011856, Aco011860, Aco011862, Aco011863, Aco011864, Aco011865, Aco011867, Aco011871, Aco011873, Aco011874, Aco011876, Aco011879, Aco011885, Aco011886, Aco011887, Aco011888, Aco011890, Aco011891, Aco011893, Aco011895,
Aco011896, Aco011898, Aco011899, Aco011900, Aco011901, Aco011903, Aco011904, Aco011907, Aco011908, Aco011909, Aco011911, Aco011914, Aco011915, Aco011916, Aco011918, Aco011920, Aco011922, Aco011927, Aco011928, Aco011930, Aco011931, Aco011933, Aco011935, Aco011936, Aco011939,
Aco011941, Aco011942, Aco011944, Aco011946, Aco011947, Aco011948, Aco011949, Aco011950, Aco011951, Aco011955, Aco011957, Aco011958, Aco011959, Aco011960, Aco011962, Aco011963, Aco011964, Aco011967, Aco011969, Aco011971, Aco011974, Aco011975, Aco011977, Aco011984, Aco011985,
Aco011989, Aco011990, Aco011993, Aco011994, Aco011998, Aco011999, Aco012003, Aco012005, Aco012006, Aco012011, Aco012012, Aco012013, Aco012014, Aco012015, Aco012017, Aco012018, Aco012019, Aco012020, Aco012022, Aco012023, Aco012025, Aco012026, Aco012028, Aco012032, Aco012033,
Aco012035, Aco012040, Aco012046, Aco012053, Aco012058, Aco012059, Aco012061, Aco012062, Aco012063, Aco012064, Aco012065, Aco012071, Aco012072, Aco012074, Aco012075, Aco012079, Aco012080, Aco012084, Aco012085, Aco012088, Aco012089, Aco012092, Aco012093, Aco012095, Aco012097,
Aco012099, Aco012100, Aco012102, Aco012104, Aco012107, Aco012109, Aco012110, Aco012111, Aco012113, Aco012114, Aco012115, Aco012116, Aco012118, Aco012120, Aco012122, Aco012123, Aco012129, Aco012130, Aco012132, Aco012134, Aco012135, Aco012138, Aco012139, Aco012142, Aco012143,
Aco012144, Aco012146, Aco012151, Aco012154, Aco012155, Aco012156, Aco012157, Aco012160, Aco012161, Aco012164, Aco012166, Aco012173, Aco012175, Aco012179, Aco012180, Aco012181, Aco012183, Aco012184, Aco012186, Aco012187, Aco012188, Aco012189, Aco012190, Aco012191, Aco012192,
Aco012194, Aco012196, Aco012197, Aco012198, Aco012199, Aco012200, Aco012201, Aco012202, Aco012208, Aco012210, Aco012218, Aco012220, Aco012221, Aco012222, Aco012223, Aco012225, Aco012226, Aco012227, Aco012228, Aco012229, Aco012230, Aco012231, Aco012232, Aco012233, Aco012234,
Aco012236, Aco012237, Aco012238, Aco012243, Aco012245, Aco012250, Aco012251, Aco012252, Aco012253, Aco012254, Aco012256, Aco012258, Aco012259, Aco012261, Aco012262, Aco012263, Aco012266, Aco012268, Aco012269, Aco012270, Aco012271, Aco012274, Aco012275, Aco012278, Aco012282,
Aco012283, Aco012288, Aco012289, Aco012290, Aco012291, Aco012294, Aco012295, Aco012297, Aco012298, Aco012299, Aco012300, Aco012301, Aco012305, Aco012307, Aco012308, Aco012309, Aco012311, Aco012312, Aco012313, Aco012316, Aco012317, Aco012318, Aco012320, Aco012321, Aco012322,
Aco012324, Aco012325, Aco012326, Aco012328, Aco012331, Aco012334, Aco012337, Aco012341, Aco012345, Aco012349, Aco012354, Aco012355, Aco012356, Aco012359, Aco012362, Aco012363, Aco012365, Aco012366, Aco012367, Aco012368, Aco012369, Aco012371, Aco012372, Aco012373, Aco012375,
Aco012376, Aco012380, Aco012382, Aco012384, Aco012386, Aco012387, Aco012389, Aco012390, Aco012392, Aco012393, Aco012397, Aco012400, Aco012401, Aco012402, Aco012403, Aco012407, Aco012408, Aco012410, Aco012411, Aco012415, Aco012416, Aco012418, Aco012421, Aco012422, Aco012423,
Aco012425, Aco012429, Aco012430, Aco012432, Aco012435, Aco012437, Aco012438, Aco012440, Aco012441, Aco012443, Aco012448, Aco012450, Aco012451, Aco012452, Aco012453, Aco012454, Aco012455, Aco012456, Aco012459, Aco012460, Aco012461, Aco012462, Aco012463, Aco012464, Aco012465,
Aco012466, Aco012468, Aco012470, Aco012471, Aco012476, Aco012481, Aco012482, Aco012483, Aco012484, Aco012485, Aco012486, Aco012489, Aco012491, Aco012492, Aco012493, Aco012495, Aco012498, Aco012500, Aco012502, Aco012505, Aco012506, Aco012508, Aco012516, Aco012517, Aco012521,
Aco012523, Aco012524, Aco012526, Aco012527, Aco012528, Aco012530, Aco012532, Aco012535, Aco012538, Aco012539, Aco012540, Aco012541, Aco012542, Aco012543, Aco012544, Aco012547, Aco012549, Aco012550, Aco012551, Aco012553, Aco012554, Aco012557, Aco012558, Aco012561, Aco012562,
Aco012564, Aco012566, Aco012567, Aco012569, Aco012572, Aco012573, Aco012575, Aco012576, Aco012578, Aco012584, Aco012585, Aco012586, Aco012587, Aco012589, Aco012590, Aco012591, Aco012593, Aco012597, Aco012600, Aco012602, Aco012606, Aco012607, Aco012608, Aco012610, Aco012612,
Aco012616, Aco012619, Aco012620, Aco012621, Aco012623, Aco012624, Aco012625, Aco012627, Aco012629, Aco012631, Aco012633, Aco012634, Aco012642, Aco012647, Aco012648, Aco012652, Aco012654, Aco012655, Aco012656, Aco012664, Aco012667, Aco012669, Aco012673, Aco012677, Aco012680,
Aco012682, Aco012684, Aco012688, Aco012691, Aco012694, Aco012702, Aco012703, Aco012705, Aco012706, Aco012707, Aco012708, Aco012710, Aco012713, Aco012714, Aco012716, Aco012717, Aco012718, Aco012719, Aco012720, Aco012721, Aco012723, Aco012729, Aco012730, Aco012731, Aco012732,
Aco012733, Aco012735, Aco012736, Aco012737, Aco012738, Aco012739, Aco012740, Aco012741, Aco012742, Aco012744, Aco012747, Aco012756, Aco012759, Aco012760, Aco012761, Aco012762, Aco012763, Aco012767, Aco012769, Aco012770, Aco012772, Aco012773, Aco012776, Aco012778, Aco012779,
Aco012780, Aco012781, Aco012785, Aco012786, Aco012787, Aco012788, Aco012789, Aco012793, Aco012794, Aco012795, Aco012796, Aco012797, Aco012802, Aco012803, Aco012804, Aco012807, Aco012808, Aco012809, Aco012810, Aco012811, Aco012815, Aco012816, Aco012817, Aco012818, Aco012819,
Aco012823, Aco012824, Aco012828, Aco012831, Aco012832, Aco012833, Aco012835, Aco012837, Aco012840, Aco012841, Aco012843, Aco012847, Aco012848, Aco012849, Aco012853, Aco012855, Aco012858, Aco012860, Aco012862, Aco012870, Aco012871, Aco012872, Aco012873, Aco012875, Aco012876,
Aco012878, Aco012880, Aco012885, Aco012888, Aco012889, Aco012890, Aco012891, Aco012892, Aco012893, Aco012894, Aco012895, Aco012897, Aco012899, Aco012901, Aco012902, Aco012904, Aco012909, Aco012910, Aco012915, Aco012916, Aco012919, Aco012921, Aco012924, Aco012925, Aco012926,
Aco012927, Aco012928, Aco012930, Aco012931, Aco012932, Aco012933, Aco012934, Aco012935, Aco012940, Aco012941, Aco012944, Aco012945, Aco012946, Aco012948, Aco012949, Aco012950, Aco012952, Aco012956, Aco012957, Aco012960, Aco012961, Aco012963, Aco012965, Aco012967, Aco012968,
Aco012969, Aco012976, Aco012979, Aco012980, Aco012981, Aco012984, Aco012986, Aco012988, Aco012990, Aco012991, Aco012992, Aco012993, Aco012994, Aco012996, Aco012999, Aco013000, Aco013001, Aco013005, Aco013006, Aco013007, Aco013011, Aco013014, Aco013015, Aco013016, Aco013017,
Aco013021, Aco013022, Aco013023, Aco013026, Aco013029, Aco013030, Aco013031, Aco013032, Aco013034, Aco013035, Aco013036, Aco013040, Aco013041, Aco013045, Aco013057, Aco013058, Aco013059, Aco013064, Aco013065, Aco013066, Aco013070, Aco013071, Aco013072, Aco013073, Aco013077,
Aco013082, Aco013085, Aco013086, Aco013087, Aco013089, Aco013091, Aco013092, Aco013096, Aco013100, Aco013103, Aco013104, Aco013105, Aco013106, Aco013110, Aco013113, Aco013114, Aco013116, Aco013118, Aco013119, Aco013120, Aco013123, Aco013128, Aco013135, Aco013137, Aco013140,
Aco013141, Aco013143, Aco013146, Aco013148, Aco013149, Aco013156, Aco013157, Aco013162, Aco013164, Aco013169, Aco013171, Aco013172, Aco013173, Aco013174, Aco013175, Aco013177, Aco013180, Aco013181, Aco013182, Aco013183, Aco013185, Aco013188, Aco013189, Aco013191, Aco013192,
Aco013194, Aco013196, Aco013198, Aco013203, Aco013205, Aco013206, Aco013212, Aco013213, Aco013214, Aco013215, Aco013218, Aco013219, Aco013221, Aco013222, Aco013223, Aco013224, Aco013227, Aco013228, Aco013229, Aco013230, Aco013231, Aco013233, Aco013234, Aco013235, Aco013236,
Aco013237, Aco013238, Aco013239, Aco013240, Aco013241, Aco013242, Aco013243, Aco013244, Aco013246, Aco013247, Aco013248, Aco013249, Aco013250, Aco013252, Aco013257, Aco013259, Aco013260, Aco013262, Aco013265, Aco013266, Aco013267, Aco013268, Aco013271, Aco013272, Aco013273,
Aco013274, Aco013276, Aco013280, Aco013282, Aco013283, Aco013284, Aco013285, Aco013289, Aco013290, Aco013293, Aco013294, Aco013297, Aco013298, Aco013299, Aco013301, Aco013304, Aco013305, Aco013306, Aco013311, Aco013313, Aco013315, Aco013317, Aco013320, Aco013321, Aco013323,
Aco013324, Aco013328, Aco013329, Aco013331, Aco013333, Aco013334, Aco013335, Aco013338, Aco013340, Aco013342, Aco013343, Aco013345, Aco013346, Aco013347, Aco013349, Aco013351, Aco013352, Aco013356, Aco013357, Aco013361, Aco013362, Aco013368, Aco013369, Aco013371, Aco013372,
Aco013374, Aco013375, Aco013376, Aco013382, Aco013383, Aco013389, Aco013392, Aco013393, Aco013394, Aco013396, Aco013397, Aco013398, Aco013399, Aco013400, Aco013401, Aco013402, Aco013403, Aco013404, Aco013405, Aco013406, Aco013407, Aco013408, Aco013409, Aco013412, Aco013416,
Aco013417, Aco013418, Aco013419, Aco013420, Aco013421, Aco013422, Aco013424, Aco013427, Aco013430, Aco013432, Aco013433, Aco013435, Aco013438, Aco013440, Aco013441, Aco013443, Aco013445, Aco013448, Aco013449, Aco013450, Aco013451, Aco013462, Aco013463, Aco013467, Aco013468,
Aco013472, Aco013474, Aco013476, Aco013479, Aco013480, Aco013482, Aco013486, Aco013487, Aco013488, Aco013489, Aco013491, Aco013492, Aco013493, Aco013494, Aco013495, Aco013496, Aco013497, Aco013500, Aco013502, Aco013503, Aco013504, Aco013505, Aco013506, Aco013508, Aco013509,
Aco013511, Aco013512, Aco013515, Aco013516, Aco013517, Aco013521, Aco013522, Aco013524, Aco013525, Aco013526, Aco013528, Aco013529, Aco013530, Aco013531, Aco013532, Aco013533, Aco013534, Aco013536, Aco013537, Aco013540, Aco013544, Aco013545, Aco013547, Aco013548, Aco013549,
Aco013551, Aco013553, Aco013554, Aco013557, Aco013558, Aco013560, Aco013563, Aco013564, Aco013565, Aco013567, Aco013569, Aco013570, Aco013571, Aco013575, Aco013578, Aco013580, Aco013583, Aco013584, Aco013586, Aco013588, Aco013590, Aco013591, Aco013593, Aco013594, Aco013595,
Aco013596, Aco013597, Aco013599, Aco013601, Aco013603, Aco013604, Aco013606, Aco013607, Aco013609, Aco013610, Aco013614, Aco013616, Aco013627, Aco013631, Aco013632, Aco013633, Aco013634, Aco013635, Aco013637, Aco013641, Aco013642, Aco013643, Aco013647, Aco013648, Aco013655,
Aco013656, Aco013657, Aco013660, Aco013661, Aco013662, Aco013663, Aco013664, Aco013666, Aco013671, Aco013672, Aco013673, Aco013674, Aco013675, Aco013676, Aco013677, Aco013679, Aco013680, Aco013681, Aco013682, Aco013684, Aco013686, Aco013687, Aco013690, Aco013696, Aco013698,
Aco013699, Aco013700, Aco013702, Aco013704, Aco013705, Aco013708, Aco013709, Aco013710, Aco013711, Aco013712, Aco013714, Aco013716, Aco013720, Aco013721, Aco013723, Aco013724, Aco013726, Aco013728, Aco013729, Aco013732, Aco013733, Aco013735, Aco013736, Aco013740, Aco013741,
Aco013743, Aco013744, Aco013745, Aco013747, Aco013748, Aco013750, Aco013754, Aco013760, Aco013765, Aco013766, Aco013781, Aco013784, Aco013785, Aco013787, Aco013791, Aco013795, Aco013796, Aco013799, Aco013802, Aco013805, Aco013806, Aco013808, Aco013817, Aco013818, Aco013819,
Aco013824, Aco013825, Aco013826, Aco013828, Aco013829, Aco013838, Aco013839, Aco013848, Aco013849, Aco013852, Aco013854, Aco013855, Aco013856, Aco013857, Aco013861, Aco013862, Aco013863, Aco013868, Aco013869, Aco013871, Aco013873, Aco013874, Aco013875, Aco013876, Aco013877,
Aco013880, Aco013881, Aco013882, Aco013884, Aco013885, Aco013887, Aco013891, Aco013893, Aco013894, Aco013895, Aco013899, Aco013905, Aco013907, Aco013908, Aco013909, Aco013911, Aco013913, Aco013917, Aco013918, Aco013923, Aco013926, Aco013927, Aco013932, Aco013934, Aco013935,
Aco013937, Aco013941, Aco013943, Aco013944, Aco013945, Aco013947, Aco013949, Aco013950, Aco013951, Aco013953, Aco013954, Aco013959, Aco013960, Aco013971, Aco013972, Aco013974, Aco013975, Aco013979, Aco013981, Aco013985, Aco013987, Aco013988, Aco013991, Aco013993, Aco013994,
Aco013998, Aco014002, Aco014006, Aco014008, Aco014009, Aco014011, Aco014012, Aco014014, Aco014015, Aco014018, Aco014019, Aco014023, Aco014025, Aco014026, Aco014027, Aco014029, Aco014030, Aco014031, Aco014032, Aco014033, Aco014034, Aco014035, Aco014037, Aco014039, Aco014040,
Aco014045, Aco014047, Aco014050, Aco014051, Aco014052, Aco014055, Aco014056, Aco014057, Aco014058, Aco014060, Aco014061, Aco014062, Aco014063, Aco014064, Aco014065, Aco014066, Aco014067, Aco014072, Aco014075, Aco014078, Aco014079, Aco014082, Aco014083, Aco014084, Aco014085,
Aco014086, Aco014087, Aco014088, Aco014089, Aco014091, Aco014099, Aco014103, Aco014104, Aco014105, Aco014106, Aco014108, Aco014112, Aco014113, Aco014114, Aco014117, Aco014118, Aco014119, Aco014120, Aco014121, Aco014122, Aco014123, Aco014124, Aco014127, Aco014128, Aco014134,
Aco014135, Aco014136, Aco014138, Aco014140, Aco014142, Aco014143, Aco014144, Aco014150, Aco014160, Aco014164, Aco014168, Aco014170, Aco014178, Aco014180, Aco014181, Aco014182, Aco014186, Aco014189, Aco014190, Aco014192, Aco014193, Aco014194, Aco014196, Aco014199, Aco014201,
Aco014203, Aco014204, Aco014213, Aco014214, Aco014215, Aco014218, Aco014219, Aco014221, Aco014223, Aco014226, Aco014227, Aco014228, Aco014229, Aco014230, Aco014235, Aco014237, Aco014239, Aco014243, Aco014246, Aco014247, Aco014254, Aco014258, Aco014259, Aco014260, Aco014261,
Aco014264, Aco014267, Aco014268, Aco014270, Aco014271, Aco014272, Aco014274, Aco014275, Aco014276, Aco014282, Aco014283, Aco014286, Aco014287, Aco014289, Aco014290, Aco014291, Aco014297, Aco014298, Aco014300, Aco014303, Aco014307, Aco014309, Aco014312, Aco014317, Aco014318,
Aco014322, Aco014325, Aco014327, Aco014328, Aco014330, Aco014342, Aco014345, Aco014346, Aco014348, Aco014352, Aco014353, Aco014354, Aco014355, Aco014360, Aco014361, Aco014367, Aco014370, Aco014374, Aco014376, Aco014377, Aco014378, Aco014382, Aco014383, Aco014384, Aco014386,
Aco014391, Aco014394, Aco014395, Aco014398, Aco014399, Aco014400, Aco014401, Aco014404, Aco014409, Aco014412, Aco014414, Aco014416, Aco014419, Aco014421, Aco014425, Aco014429, Aco014431, Aco014432, Aco014433, Aco014435, Aco014440, Aco014443, Aco014444, Aco014445, Aco014446,
Aco014447, Aco014449, Aco014451, Aco014453, Aco014454, Aco014455, Aco014456, Aco014468, Aco014472, Aco014473, Aco014476, Aco014477, Aco014478, Aco014479, Aco014481, Aco014490, Aco014492, Aco014493, Aco014494, Aco014497, Aco014498, Aco014500, Aco014504, Aco014506, Aco014508,
Aco014511, Aco014512, Aco014515, Aco014516, Aco014517, Aco014518, Aco014523, Aco014526, Aco014527, Aco014528, Aco014534, Aco014535, Aco014542, Aco014543, Aco014548, Aco014550, Aco014553, Aco014554, Aco014557, Aco014558, Aco014559, Aco014561, Aco014563, Aco014566, Aco014568,
Aco014569, Aco014570, Aco014574, Aco014576, Aco014577, Aco014579, Aco014581, Aco014582, Aco014583, Aco014585, Aco014587, Aco014591, Aco014592, Aco014593, Aco014594, Aco014595, Aco014596, Aco014597, Aco014598, Aco014601, Aco014602, Aco014606, Aco014607, Aco014608, Aco014610,
Aco014611, Aco014612, Aco014615, Aco014616, Aco014617, Aco014618, Aco014620, Aco014622, Aco014623, Aco014626, Aco014627, Aco014629, Aco014630, Aco014631, Aco014634, Aco014637, Aco014639, Aco014643, Aco014644, Aco014645, Aco014646, Aco014647, Aco014648, Aco014649, Aco014650,
Aco014653, Aco014657, Aco014660, Aco014662, Aco014663, Aco014665, Aco014670, Aco014671, Aco014673, Aco014677, Aco014678, Aco014679, Aco014682, Aco014684, Aco014685, Aco014686, Aco014688, Aco014689, Aco014691, Aco014693, Aco014697, Aco014702, Aco014704, Aco014705, Aco014706,
Aco014707, Aco014709, Aco014710, Aco014713, Aco014715, Aco014716, Aco014720, Aco014723, Aco014724, Aco014725, Aco014727, Aco014728, Aco014733, Aco014734, Aco014735, Aco014736, Aco014738, Aco014748, Aco014749, Aco014751, Aco014753, Aco014758, Aco014759, Aco014764, Aco014765,
Aco014767, Aco014770, Aco014771, Aco014774, Aco014776, Aco014777, Aco014778, Aco014779, Aco014780, Aco014784, Aco014786, Aco014787, Aco014788, Aco014791, Aco014794, Aco014796, Aco014798, Aco014800, Aco014801, Aco014803, Aco014813, Aco014817, Aco014818, Aco014819, Aco014820,
Aco014821, Aco014823, Aco014826, Aco014829, Aco014831, Aco014832, Aco014835, Aco014836, Aco014839, Aco014840, Aco014841, Aco014842, Aco014849, Aco014851, Aco014855, Aco014856, Aco014857, Aco014858, Aco014861, Aco014862, Aco014864, Aco014865, Aco014870, Aco014873, Aco014875,
Aco014876, Aco014877, Aco014878, Aco014879, Aco014881, Aco014883, Aco014884, Aco014888, Aco014889, Aco014891, Aco014893, Aco014894, Aco014895, Aco014896, Aco014899, Aco014912, Aco014914, Aco014915, Aco014916, Aco014917, Aco014919, Aco014922, Aco014926, Aco014930, Aco014933,
Aco014937, Aco014939, Aco014942, Aco014943, Aco014944, Aco014946, Aco014947, Aco014949, Aco014950, Aco014954, Aco014955, Aco014959, Aco014960, Aco014961, Aco014965, Aco014966, Aco014969, Aco014970, Aco014973, Aco014974, Aco014975, Aco014976, Aco014978, Aco014984, Aco014985,
Aco014986, Aco014988, Aco014990, Aco014991, Aco014993, Aco014996, Aco014997, Aco015001, Aco015002, Aco015003, Aco015004, Aco015006, Aco015009, Aco015010, Aco015011, Aco015012, Aco015013, Aco015017, Aco015018, Aco015021, Aco015023, Aco015028, Aco015030, Aco015031, Aco015032,
Aco015036, Aco015039, Aco015040, Aco015041, Aco015042, Aco015048, Aco015049, Aco015052, Aco015053, Aco015054, Aco015055, Aco015056, Aco015059, Aco015062, Aco015064, Aco015065, Aco015066, Aco015067, Aco015068, Aco015069, Aco015071, Aco015072, Aco015073, Aco015074, Aco015075,
Aco015076, Aco015078, Aco015079, Aco015080, Aco015082, Aco015084, Aco015087, Aco015088, Aco015089, Aco015090, Aco015091, Aco015094, Aco015095, Aco015097, Aco015098, Aco015102, Aco015103, Aco015105, Aco015107, Aco015108, Aco015111, Aco015112, Aco015113, Aco015119, Aco015120,
Aco015123, Aco015125, Aco015127, Aco015131, Aco015132, Aco015133, Aco015139, Aco015141, Aco015142, Aco015145, Aco015146, Aco015147, Aco015149, Aco015155, Aco015156, Aco015157, Aco015161, Aco015162, Aco015165, Aco015166, Aco015168, Aco015169, Aco015170, Aco015171, Aco015172,
Aco015173, Aco015175, Aco015177, Aco015178, Aco015179, Aco015181, Aco015182, Aco015183, Aco015184, Aco015185, Aco015191, Aco015194, Aco015195, Aco015199, Aco015200, Aco015201, Aco015203, Aco015207, Aco015208, Aco015209, Aco015210, Aco015212, Aco015213, Aco015215, Aco015221,
Aco015223, Aco015224, Aco015226, Aco015227, Aco015228, Aco015231, Aco015232, Aco015233, Aco015238, Aco015239, Aco015243, Aco015249, Aco015252, Aco015253, Aco015254, Aco015258, Aco015259, Aco015260, Aco015262, Aco015263, Aco015264, Aco015266, Aco015267, Aco015270, Aco015271,
Aco015274, Aco015275, Aco015276, Aco015277, Aco015278, Aco015279, Aco015281, Aco015287, Aco015288, Aco015290, Aco015291, Aco015292, Aco015294, Aco015295, Aco015298, Aco015299, Aco015301, Aco015302, Aco015303, Aco015305, Aco015306, Aco015307, Aco015308, Aco015309, Aco015310,
Aco015314, Aco015315, Aco015316, Aco015318, Aco015319, Aco015320, Aco015321, Aco015323, Aco015324, Aco015326, Aco015327, Aco015328, Aco015329, Aco015330, Aco015334, Aco015335, Aco015337, Aco015338, Aco015339, Aco015340, Aco015344, Aco015345, Aco015346, Aco015347, Aco015349,
Aco015350, Aco015351, Aco015354, Aco015361, Aco015363, Aco015366, Aco015369, Aco015370, Aco015371, Aco015372, Aco015378, Aco015379, Aco015382, Aco015383, Aco015384, Aco015385, Aco015386, Aco015388, Aco015392, Aco015397, Aco015398, Aco015401, Aco015402, Aco015403, Aco015404,
Aco015406, Aco015408, Aco015411, Aco015412, Aco015413, Aco015414, Aco015418, Aco015419, Aco015421, Aco015422, Aco015423, Aco015424, Aco015426, Aco015428, Aco015430, Aco015431, Aco015432, Aco015433, Aco015435, Aco015438, Aco015439, Aco015440, Aco015442, Aco015445, Aco015446,
Aco015447, Aco015448, Aco015449, Aco015450, Aco015454, Aco015455, Aco015457, Aco015463, Aco015464, Aco015465, Aco015467, Aco015474, Aco015475, Aco015479, Aco015482, Aco015488, Aco015489, Aco015494, Aco015495, Aco015496, Aco015497, Aco015498, Aco015499, Aco015500, Aco015501,
Aco015504, Aco015505, Aco015507, Aco015510, Aco015520, Aco015521, Aco015522, Aco015523, Aco015524, Aco015525, Aco015527, Aco015528, Aco015532, Aco015533, Aco015538, Aco015539, Aco015541, Aco015542, Aco015543, Aco015544, Aco015546, Aco015547, Aco015554, Aco015555, Aco015557
